Organism: Noviherbaspirillum UKPF54, genome GCF_007874125.1 (Betaproteobacteria); 7 of 12 orthologous groups of one pathway present.

- ribA, GTP cyclohydrolase II (COG0807; EC 3.5.4.25): FAY22_RS04460 (WP_146329098.1, 370 aa), FAY22_RS17600 (WP_146331608.1, 229 aa)
- RibD1, Diaminohydroxyphosphoribosylaminopyrimidine deaminase (COG0117; EC 3.5.4.26): FAY22_RS04450 (WP_146329096.1, 363 aa)
- RibD2, 5-amino-6-(5-phosphoribosylamino)uracil reductase (COG1985; EC 1.1.1.193): FAY22_RS04450 (WP_146329096.1, 363 aa)
- RibB, 3,4-dihydroxy-2-butanone 4-phosphate synthase (COG0108; EC 4.1.99.12): FAY22_RS04460 (WP_146329098.1, 370 aa)
- RibE, 6,7-dimethyl-8-ribityllumazine synthase (COG0054; EC 2.5.1.78): FAY22_RS04465 (WP_146329099.1, 161 aa)
- RibC, Riboflavin synthase (COG0307; EC 2.5.1.9): FAY22_RS04455 (WP_146329097.1, 204 aa)
- RibF1, FAD synthase (COG0196; EC 2.7.7.2): FAY22_RS11355 (WP_146330306.1, 325 aa)
Not found in this genome: gch3 (COG2429), ArfB (COG1402), RibCA (COG1731), RifK (COG1339), RibL (COG0615)

Pathway or system: Riboflavin/FAD biosynthesis.
